# Methylglyoxal Degradation II (SMP0531642)

Organism: Alloprevotella tannerae ATCC 51259
Category: Metabolite Pathway / Metabolic
Propagated by homology from SMP0002096

## Description
The most common pathway for methylglyoxal detoxification is the glyoxalase system, which is composed of two enzymes that together convert methylglyoxal to (R)-lactate in the presence of glutathione. However, in E. coli, a single enzyme, glyoxalase III, catalyzes this conversion in a single step without involvement of glutathione. Activity of glyoxalase III increases at the transition to stationary phase and expression is dependent on RpoS, suggesting that this pathway may be important during stationary phase. (EcoCyc)

## Genes in the diagram
GCWU000325_00035, GCWU000325_02463

## Compounds and other labels in the diagram
Acetyl-CoA; an ubiquinol ; D-Lactic acid; Hydrogen Ion; L-Threonine; Protein; Pyruvaldehyde; Pyruvate; Pyruvic acid; ubiquinone; Water